Organism: Mus musculus
Source: Rat Genome Database disease ontology annotations
Evidence codes: ISO sequence orthology

Genes annotated directly (1):
- Zfhx4 (zinc finger homeodomain 4): ISO from ClinVar PMID:25741868

Disease: Congenital Corneal Opacities, Cornea Guttata, and Corectopia
Identifier: DOID:9007700
Synonyms: Corneal Opacities, Congenital, with Cornea Guttata and Corectopia
Parent terms: is a pupil disease; is a corneal dystrophy
